Regulon: BnaC08g18550D targets
Species: Brassica napus
Database: PlantRegMap
Method: promoter motif matches that lie in conserved elements or pass the FunTFBS conservation filter

Targets with a functional binding site (FunTFBS) (409):
BnaA01g02680D, BnaA01g03090D, BnaA01g03650D, BnaA01g03660D, BnaA01g03690D, BnaA01g05340D, BnaA01g06730D, BnaA01g06740D, BnaA01g09230D, BnaA01g14560D, BnaA01g15910D, BnaA01g21110D, BnaA01g22750D, BnaA01g30050D, BnaA01g30070D, BnaA01g34980D, BnaA01g35260D, BnaA02g00260D, BnaA02g00900D, BNAA02G01430D, BnaA02g03330D, BnaA02g06020D, BnaA02g08070D, BnaA02g09710D, BnaA02g09720D,
BnaA02g11960D, BnaA02g12700D, BnaA02g12740D, BnaA02g14050D, BnaA02g17010D, BnaA02g18190D, BnaA02g21320D, BnaA02g21630D, BnaA02g25290D, BNAA02G27770D, BnaA02g29340D, BnaA02g35620D, BnaA03g13170D, BnaA03g13180D, BnaA03g18740D, BnaA03g22120D, BnaA03g24790D, BnaA03g28460D, BnaA03g28510D, BnaA03g28960D, BnaA03g29500D, BnaA03g32680D, BNAA03G33690D, BnaA03g35840D, BnaA03g36620D,
BnaA03g37040D, BnaA03g37500D, BnaA03g40270D, BnaA03g47120D, BnaA03g50060D, BnaA03g50770D, BnaA03g53220D, BnaA03g58830D, BnaA03g60610D, BnaA04g02140D, BnaA04g02880D, BnaA04g08470D, BnaA04g08480D, BnaA04g10540D, BnaA04g12970D, BnaA04g14110D, BnaA04g15080D, BnaA04g20070D, BnaA04g20700D, BnaA04g21210D, BnaA04g22230D, BnaA04g22510D, BnaA04g24280D, BnaA05g01500D, BnaA05g02370D,
BnaA05g05980D, BnaA05g05990D, BnaA05g08600D, BnaA05g08610D, BnaA05g10720D, BnaA05g10780D, BnaA05g13820D, BnaA05g13980D, BnaA05g15760D, BnaA05g17260D, BnaA05g21960D, BnaA05g21970D, BnaA05g25390D, BnaA05g26190D, BnaA05g27930D, BnaA05g28480D, BnaA05g32310D, BnaA05g32500D, BnaA05g33110D, BnaA05g35150D, BnaA05g36670D, BnaA06g00180D, BnaA06g01610D, BnaA06g01900D, BnaA06g06500D,
BnaA06g10810D, BnaA06g11820D, BnaA06g18150D, BnaA06g18210D, BnaA06g18700D, BnaA06g20640D, BnaA06g25180D, BnaA06g25340D, BnaA06g31440D, BnaA06g39730D, BnaA07g01590D, BnaA07g01990D, BnaA07g09450D, BnaA07g09620D, BnaA07g09920D, BnaA07g14250D, BnaA07g14370D, BnaA07g14680D, BnaA07g15460D, BnaA07g19380D, BnaA07g19390D, BnaA07g23000D, BnaA07g24420D, BnaA07g25130D, BnaA07g26410D,
BnaA07g30320D, BnaA07g30420D, BnaA07g37120D, BnaA07g37300D, BnaA08g00740D, BnaA08g02710D, BnaA08g06250D, BnaA08g08100D, BnaA08g10820D, BnaA08g11180D, BnaA08g11890D, BnaA08g15530D, BnaA08g16290D, BnaA08g16960D, BnaA08g17970D, BnaA08g19910D, BnaA08g21120D, BnaA08g21600D, BnaA08g22680D, BnaA08g23050D, BnaA08g25650D, BnaA08g26580D, BnaA08g28800D, BnaA09g01680D, BnaA09g09250D,
BnaA09g13610D, BnaA09g15910D, BnaA09g16760D, BnaA09g17810D, BnaA09g19800D, BnaA09g24430D, BnaA09g27710D, BnaA09g29030D, BNAA09G29800D, BnaA09g38390D, BnaA09g42550D, BnaA09g45830D, BnaA10g03700D, BnaA10g06270D, BnaA10g07090D, BnaA10g07970D, BnaA10g07980D, BnaA10g08250D, BnaA10g08260D, BnaA10g08990D, BnaA10g10040D, BnaA10g10090D, BnaA10g11700D, BnaA10g12400D, BnaA10g15590D,
BnaA10g21220D, BnaA10g21230D, BnaA10g21610D, BnaA10g22030D, BnaA10g22240D, BnaA10g22750D, BnaA10g27140D, BnaAnng00440D, BnaAnng06780D, BnaAnng07100D, BnaAnng08400D, BnaAnng08560D, BnaAnng09930D, BnaAnng11570D, BnaAnng20310D, BnaAnng20320D, BnaAnng20330D, BnaAnng24830D, BnaAnng29580D, BnaAnng30480D, BnaAnng37410D, BnaAnng37430D, BNAC01G03030D, BnaC01g03350D, BnaC01g04350D,
BnaC01g04990D, BnaC01g05000D, BnaC01g05760D, BnaC01g09500D, BnaC01g16140D, BnaC01g17140D, BnaC01g18970D, BnaC01g18980D, BnaC01g19020D, BnaC01g24440D, BnaC01g31620D, BnaC01g31870D, BnaC01g37950D, BnaC01g38000D, BnaC01g39790D, BnaC01g40380D, BnaC01g40920D, BnaC01g41260D, BnaC01g42760D, BnaC01g43340D, BnaC02g00610D, BnaC02g06600D, BnaC02g10450D, BNAC02G11180D, BnaC02g13270D,
BnaC02g13440D, BnaC02g14270D, BnaC02g14280D, BnaC02g14290D, BnaC02g16940D, BnaC02g18660D, BnaC02g20680D, BnaC02g20690D, BnaC02g21220D, BnaC02g24250D, BnaC02g37390D, BnaC02g43930D, BnaC02g44560D, BnaC02g45330D, BnaC02g46570D, BnaC03g00580D, BnaC03g05790D, BnaC03g12350D, BnaC03g13240D, BnaC03g14360D, BnaC03g15980D, BnaC03g15990D, BnaC03g26490D, BnaC03g26530D, BnaC03g32310D,
BnaC03g33590D, BnaC03g34140D, BnaC03g40360D, BnaC03g41030D, BnaC03g43280D, BnaC03g48250D, BnaC03g53480D, BnaC03g55460D, BnaC03g55590D, BnaC03g59100D, BnaC03g59310D, BnaC03g60110D, BnaC03g65410D, BnaC03g66100D, BnaC03g66750D, BnaC03g67960D, BnaC03g67970D, BnaC03g70110D, BnaC03g72580D, BnaC03g74900D, BnaC03g76270D, BnaC03g77110D, BnaC04g00040D, BNAC04G02080D, BNAC04G02100D,
BnaC04g06190D, BnaC04g06200D, BnaC04g09700D, BnaC04g12480D, BnaC04g15260D, BnaC04g23800D, BnaC04g30690D, BnaC04g30700D, BnaC04g34400D, BnaC04g35010D, BnaC04g44690D, BnaC04g46830D, BnaC04g48320D, BnaC04g53380D, BnaC05g02460D, BnaC05g03310D, BNAC05G03620D, BnaC05g05440D, BnaC05g06660D, BnaC05g08110D, BnaC05g09660D, BnaC05g10370D, BnaC05g13020D, BNAC05G13620D, BnaC05g13660D,
BnaC05g20250D, BnaC05g21550D, BnaC05g21860D, BnaC05g21870D, BnaC05g26730D, BnaC05g30210D, BnaC05g34540D, BnaC05g35190D, BnaC05g35210D, BnaC05g39970D, BnaC05g40310D, BnaC05g42130D, BnaC05g42790D, BnaC05g50440D, BnaC05g50970D, BnaC05g52030D, BnaC06g01410D, BnaC06g04550D, BnaC06g04610D, BnaC06g10670D, BnaC06g11160D, BnaC06g17340D, BnaC06g18060D, BnaC06g18630D, BnaC06g19380D,
BnaC06g25550D, BnaC06g26910D, BnaC06g28530D, BnaC06g31460D, BnaC06g33770D, BnaC06g33900D, BnaC06g36940D, BnaC06g41960D, BnaC06g43180D, BnaC07g03510D, BnaC07g12300D, BnaC07g14330D, BnaC07g14530D, BnaC07g17780D, BnaC07g30050D, BnaC07g33710D, BnaC07g39290D, BnaC07g42520D, BnaC07g45510D, BnaC07g45970D, BnaC07g47130D, BnaC07g48280D, BnaC08g02950D, BnaC08g09010D, BnaC08g10550D,
BnaC08g13380D, BnaC08g13990D, BnaC08g14430D, BnaC08g17430D, BnaC08g17440D, BNAC08G21810D, BnaC08g28130D, BnaC08g30540D, BnaC08g34430D, BnaC08g39640D, BnaC08g44150D, BnaC08g44250D, BnaC08g45560D, BnaC09g00350D, BNAC09G03840D, BNAC09G03890D, BnaC09g05570D, BnaC09g10690D, BnaC09g11290D, BnaC09g14010D, BnaC09g15580D, BnaC09g24310D, BnaC09g24720D, BnaC09g27840D, BnaC09g27850D,
BnaC09g31990D, BnaC09g34550D, BnaC09g34690D, BnaC09g42390D, BnaC09g43960D, BnaC09g44330D, BnaC09g45800D, BNAC09G46420D, BNAC09G46760D, BnaC09g47300D, BnaC09g50730D, BnaC09g54170D, BnaCnng01780D, BnaCnng04330D, BnaCnng06190D, BnaCnng06640D, BNACNNG08250D, BnaCnng08510D, BnaCnng09930D, BnaCnng19570D, BnaCnng20900D, BnaCnng28420D, BnaCnng32920D, BnaCnng40020D, BnaCnng42440D,
BnaCnng42460D, BnaCnng47780D, BnaCnng53640D, BnaCnng63060D, BnaCnng63070D, BnaCnng63430D, BnaCnng63970D, BnaCnng71150D, BnaUnng01890D
